A KEGG organism pathway
Organism: Marisediminicola antarctica (Prokaryotes > Bacteria > Actinomycetota > Marisediminicola)
Genes are placed on KEGG's reference pathway by orthology. The organism may not use every step.

Genes
BHD05_05760: 5-formyltetrahydrofolate cyclo-ligase [K01934; EC 6.3.3.2]
BHD05_05135: serine hydroxymethyltransferase [K00600; EC 2.1.2.1]

Name of this pathway: Folate transport and metabolism - Marisediminicola antarctica
KEGG pathway mant04981
Class: Organismal Systems > Digestive system
